Borreliella afzelii Tom3107

Carbohydrate-active enzymes of this genome, by CAZy family (locus or protein name [GenBank protein]).
Taxonomy ID: 1398490
Lineage: cellular organisms; Bacteria; Pseudomonadati; Spirochaetota; Spirochaetia; Spirochaetales; Borreliaceae; Borreliella; Borreliella afzelii
Glycoside Hydrolases (GH) in 7 proteins; GlycosylTransferases (GT) in 6 proteins; Carbohydrate Esterases (CE) in 1 proteins; Carbohydrate-Binding Modules (CBM) in 3 proteins

GH3
  P612_00010 [AIK18320.1]
  P612_03190 [AIK18910.1]
GH23
  P612_01300 [AIK18565.1]
GH63
  P612_01885 [AIK18681.1]
GH77
  P612_00815 [AIK18475.1]
GH170
  P612_04395 [AIK19134.1]
GHnc
  P612_02690 [AIK18823.1]
GT2
  P612_02930 [AIK18864.1]
GT4
  P612_02305 [AIK18752.1]
GT28
  P612_03950 [AIK19051.1]
GT51
  P612_03775 [AIK19019.1]
GT119
  P612_03710 [AIK19006.1]
  P612_01515 [AIK18608.1]
CE9
  P612_00740 [AIK18461.1]
CBM50
  P612_03925 [AIK19046.1]
CBM50+CBM50
  P612_01315 [AIK18568.1]
CBM50+CBM50+CBM50+CBM50+CBM50
  P612_03225 [AIK18915.1]